A KEGG organism pathway
Organism: Patiriisocius sp. Uisw_047 (Prokaryotes > Bacteria > Bacteroidota > Patiriisocius)
The steps and any description are KEGG's general ones. This genome's genes are matched to them by orthology.
Only part of this genome's gene assignments is listed here.

## Reactions
  Acetyl-CoA => Malonyl-CoA. ATP + Acetyl-CoA + HCO3- <=> ADP + Orthophosphate + Malonyl-CoA (R00742, EC 6.4.1.2). Catalysed by acetyl-CoA carboxylase, biotin carboxylase subunit: accC (ABXT71_03950).
  (R)-Methylmalonyl-CoA <=> Succinyl-CoA (R00833, EC 5.4.99.2). Catalysed by methylmalonyl-CoA mutase: scpA (ABXT71_11245).
  Fumarate <=> (S)-Malate. (S)-Malate <=> Fumarate + H2O (R01082, EC 4.2.1.2). Catalysed by fumarate hydratase, class II: fumC (ABXT71_09065).
  Succinate => Succinyl-CoA. ATP + Succinate + CoA <=> ADP + Orthophosphate + Succinyl-CoA (R00405, EC 6.2.1.5). Catalysed by succinyl-CoA synthetase alpha subunit: sucD (ABXT71_10595); succinyl-CoA synthetase beta subunit: sucC (ABXT71_09635).
  Acetate => Acetyl-CoA. ATP + Acetate + CoA <=> AMP + Diphosphate + Acetyl-CoA (R00235, EC 6.2.1.1). Catalysed by acetyl-CoA synthetase: acs (ABXT71_03100).

Name of this pathway: Carbon fixation pathways in prokaryotes - Patiriisocius sp. Uisw_047
KEGG pathway patu00720
Class: Metabolism > Energy metabolism

Carbon fixation is an important pathway for autotrophs living in various environments. Plants and cyanobacteria fix CO2 as organic compounds using solar energy mainly by the reductive pentose phosphate cycle (also called Calvin cycle, Calvin-Benson cycle, or Calvin-Benson-Bassham cycle). There are, at least, five additional carbon fixation pathways known to exist in autotrophic bacteria and archaea, which differ in reducing compounds, energy source, and oxygen sensitivity of enzymes. (i) The reductive citric acid cycle (Arnon-Buchanan cycle) is found in microaerophiles and anaerobes, such as green sulfur bacteria. In one complete turn of this cycle, four molecules of CO2 are fixed by the enzymes that are sensitive to oxygen, resulting in the production of one molecule of oxaloacetate, which is itself an intermediate of the cycle. (ii) The reductive acetyl-CoA pathway (Wood-Ljungdahl pathway) is found in strictly anaerobic bacteria and archaea (Proteobacteria, Planctomycetes, Spirochaetes, and Euryarchaeota), some of which are methane-forming. A bifunctional enzyme, carbon monoxide dehydrogenase/acetyl-CoA synthase, catalyzes the reactions from CO2 to CO and from CO2 to a methyl group, and then to generate acetyl-CoA. (iii) The 3-hydroxypropionate bicycle is found in some green non-sulphur bacteria of the family Chloroflexaceae. In one complete turn of this bicycle, three molecules of bicarbonate are converted into one molecule of pyruvate. In addition, this bicycle provides the secondary benefit of useful intermediates for biosynthesis: acetyl-CoA, glyoxylate, and succinyl-CoA. (iv) The hydroxypropionate-hydroxybutyrate cycle is found in aerobic Crenarchaeota, Acidianus, Metallosphaera, and Sulfolobales. Some of the intermediates and the carboxylation reactions are the same as in the 3-hydroxypropionate bicycle. One complete turn of this cycle generates two molecules of acetyl-CoA, one of which is reutilized in the the cycle and the other is removed for cell material biosynthesis. (v) The dicarboxylate-hydroxybutyrate cycle was named after its intermediates: succinate (a kind of dicarboxylate) and hydroxybutyrate. This cycle has been found only in Ignicoccus hospitals, a strictly anaerobic hyperthermophilic archaea. Recent genome study suggests that this cycle may exist in Desulfurococcales (to which Ignicoccus belongs) and Thermoproteales (a taxon close to the origin of archaea). The first half of the cycle, from acetyl-CoA to succinate-CoA, corresponds to the reductive citric acid cycle and the latter half of the cycle, from succinate-CoA to two molecules of acetyl-CoA, corresponds to the hydroxypropionate-hydroxybutyrate cycle.
